Inorganic Ion Transport and Metabolism in Moritella viscosa
Subsystem of EMBL GEMs Moritella viscosa, a genome-scale metabolic model of Moritella viscosa. It holds 46 reactions and 42 genes.
The model file names no subsystems; reactions are grouped by the subsystem or pathway that their identifiers have in BiGG, VMH, KEGG or MetaCyc, so a group may be only a fragment of its pathway.

reaction | equation | compartment | EC | gene rule | PMID
ASR: Arsenate reductase | Arsenate + 2 Reduced glutathione -> Arsenite + Oxidized glutathione + H2O | cytosol | 1.20.4.1 | arsC | -
CAt6pp: Calcium / sodium antiporter (1:1) | Calcium [cytosol] + Sodium [periplasm] <-> Sodium [cytosol] + Calcium [periplasm] | several | - | BT797_RS05965 or WP_045112144.1 | -
CLt3_2pp: Chloride transport out via proton antiport (2:1) (periplasm) | H+ [cytosol] + 2 Chloride [periplasm] -> 2 Chloride [cytosol] + H+ [periplasm] | several | - | WP_045111599.1 | -
COBALT2abcpp: Cobalt (Co+2) ABC transporter (periplasm) | ATP [cytosol] + Co2+ [cytosol] + H2O [cytosol] -> ADP [cytosol] + H+ [cytosol] + Phosphate [cytosol] + Co2+ [periplasm] | several | - | WP_045108966.1 | -
COBALT2t3pp: Cobalt (Co+2) transport out via proton antiport (periplasm) | Co2+ [cytosol] + H+ [periplasm] -> H+ [cytosol] + Co2+ [periplasm] | several | - | BT797_RS14725 | -
CU2abcpp: Copper (Cu+2) ABC transporter (periplasm) | ATP [cytosol] + Cu2+ [cytosol] + H2O [cytosol] -> ADP [cytosol] + H+ [cytosol] + Phosphate [cytosol] + Cu2+ [periplasm] | several | 3.6.3.4 | WP_045108966.1 | -
CYANSTpp: Cyanide sulfurtransferase (periplasmic) | Hydrogen cyanide + Thiosulfate -> H+ + Sulfite + Thiocyanate | periplasm | 2.8.1.1 | BT797_RS12895 | -
FE3abcpp: Iron (III) transport via ABC system (periplasm to cytoplasm) | ATP [cytosol] + H2O [cytosol] + Fe3+ [periplasm] -> ADP [cytosol] + Fe3+ [cytosol] + H+ [cytosol] + Phosphate [cytosol] | several | 3.6.3.30 | BT797_RS11905 and BT797_RS11910 and BT797_RS11915 | -
FE3DCITabcpp: Iron transport from ferric-dicitrate via ABC system (periplasm) | ATP [cytosol] + H2O [cytosol] + Fe(III)dicitrate [periplasm] -> ADP [cytosol] + 2 Citrate [cytosol] + Fe3+ [cytosol] + H+ [cytosol] + Phosphate [cytosol] | several | - | BT797_RS01750 and WP_045109073.1 and WP_045112381.1 | -
FEENTERabcpp: Fe-enterobactin transport via ABC system (periplasm) | ATP [cytosol] + H2O [cytosol] + Fe-enterobactin [periplasm] -> ADP [cytosol] + Fe-enterobactin [cytosol] + H+ [cytosol] + Phosphate [cytosol] | several | 3.6.3.34 | - | -
FEENTERR2: Fe-enterobactin reduction (Fe(III)-unloading) | 2 Fe-enterobactin + Reduced FMN -> 2 Enterochelin + 2 Fe2+ + FMN + 2 H+ | cytosol | - | - | -
ENTERES: Enterochelin Esterase | Enterochelin + 3 H2O -> 3 2,3-dihydroxybenzoylserine + 3 H+ | cytosol | 3.1.1 | - | -
FE2t3pp: Iron (Fe+2) transport out via proton antiport (periplasm) | Fe2+ [cytosol] + H+ [periplasm] -> H+ [cytosol] + Fe2+ [periplasm] | several | - | BT797_RS14725 | -
FE2abcpp: Iron (II) transport via ABC system (periplasm) | ATP [cytosol] + H2O [cytosol] + Fe2+ [periplasm] -> ADP [cytosol] + Fe2+ [cytosol] + H+ [cytosol] + Phosphate [cytosol] | several | - | WP_045110074.1 | -
FEENTERR3: Fe-enterobactin reduction (Fe(III)-unloading) | 2 Fe-enterobactin + Reduced riboflavin -> 2 Enterochelin + 2 Fe2+ + 2 H+ + Riboflavin | cytosol | - | - | -
FEENTERtex: Enterochelin transport (secretion periplasm) | Enterochelin [periplasm] + H+ [periplasm] -> H+ [cytosol] + Enterochelin [extracellular space] | several | - | WP_045112019.1 | -
HG2abcpp: Mercury (Hg+2) ABC transporter (periplasm) | ATP [cytosol] + H2O [cytosol] + Hg2+ [cytosol] -> ADP [cytosol] + H+ [cytosol] + Phosphate [cytosol] + Hg2+ [periplasm] | several | - | WP_045108966.1 | -
HG2t3pp: Mercury (Hg+2) transport out via proton antiport (periplasm) | Hg2+ [cytosol] + H+ [periplasm] -> H+ [cytosol] + Hg2+ [periplasm] | several | - | BT797_RS14725 | -
MOBDabcpp: Molybdate transport via ABC system (periplasm) | ATP [cytosol] + H2O [cytosol] + Molybdate [periplasm] -> ADP [cytosol] + H+ [cytosol] + Molybdate [cytosol] + Phosphate [cytosol] | several | 3.6.3.29 | modA and modC and modB | -
N2Otpp: Nitrious oxide transport (diffusion) | Nitrous oxide [periplasm] <-> Nitrous oxide [cytosol] | several | - | none (spontaneous) | -
NAt3_1p5pp: Sodium proton antiporter (H:NA is 1.5) (periplasm) | 2 Sodium [cytosol] + 3 H+ [periplasm] -> 3 H+ [cytosol] + 2 Sodium [periplasm] | several | - | nhaB | -
NAt3_2pp: Sodium proton antiporter (H:NA is 2) (periplasm) | Sodium [cytosol] + 2 H+ [periplasm] -> 2 H+ [cytosol] + Sodium [periplasm] | several | - | WP_045108923.1 or nhaA | -
NAt3pp: Sodium transport out via proton antiport (cytoplasm to periplasm) | Sodium [cytosol] + H+ [periplasm] -> H+ [cytosol] + Sodium [periplasm] | several | - | BT797_RS00545 or WP_045110174.1 or BT797_RS18460 or BT797_RS21530 | -
NH4tpp: Ammonia reversible transport (periplasm) | Ammonium [periplasm] <-> Ammonium [cytosol] | several | - | none (spontaneous) | -
NO2t2rpp: Nitrite transport in via proton symport, reversible (periplasm) | H+ [periplasm] + Nitrite [periplasm] <-> H+ [cytosol] + Nitrite [cytosol] | several | - | nirC | -
NOtpp: NO transport (diffusion) | Nitric oxide [periplasm] <-> Nitric oxide [cytosol] | several | - | none (spontaneous) | -
O2tpp: O2 transport via diffusion (periplasm) | O2 [periplasm] <-> O2 [cytosol] | several | - | none (spontaneous) | -
PIuabcpp: Phosphate transport via ABC system (uptake, periplasm) | ATP [cytosol] + H2O [cytosol] + Phosphate [periplasm] -> ADP [cytosol] + H+ [cytosol] + 2 Phosphate [cytosol] | several | 3.6.3.27 | WP_045111652.1 and WP_045111653.1 and WP_045111654.1 and WP_045111657.1 | -
SALCHS4FEabcpp: Salmochelin S4 Fe III transport via ABC system periplasm | ATP [cytosol] + H2O [cytosol] + Salmochelin-S4-Fe-III [periplasm] -> ADP [cytosol] + H+ [cytosol] + Phosphate [cytosol] + Salmochelin-S4-Fe-III [cytosol] | several | - | - | -
SALCHS4FER3: Salmochelin S4 Fe III reduction Fe III unloading | Reduced riboflavin + 2 Salmochelin-S4-Fe-III -> 2 Fe2+ + 2 H+ + Riboflavin + 2 Salmochelin-S4 | cytosol | - | - | -
SALCHS4tex: Salmochelin S4 transport secretion periplasm | H+ [periplasm] + Salmochelin-S4 [periplasm] -> H+ [cytosol] + Salmochelin-S4 [extracellular space] | several | - | - | -
SO4t2pp: Sulfate transport in via proton symport (periplasm to cytoplasm) | H+ [periplasm] + Sulfate [periplasm] -> H+ [cytosol] + Sulfate [cytosol] | several | - | WP_045111785.1 | -
SULabcpp: Sulfate transport via ABC system (periplasm) | ATP [cytosol] + H2O [cytosol] + Sulfate [periplasm] -> ADP [cytosol] + H+ [cytosol] + Phosphate [cytosol] + Sulfate [cytosol] | several | 3.6.3.25 | modA and modC and modB | -
CD2abcpp: Cadmium (Cd+2) ABC transporter (periplasm) | ATP [cytosol] + Cadmium [cytosol] + H2O [cytosol] -> ADP [cytosol] + H+ [cytosol] + Phosphate [cytosol] + Cadmium [periplasm] | several | 3.6.3.46 | WP_045108966.1 | -
CD2tpp: Cadmium (+2) transport in via permease (no H+) | Cadmium [periplasm] -> Cadmium [cytosol] | several | - | - | -
CD2t3pp: Cadmium (Cd+2) transport out via proton antiport (periplasm) | Cadmium [cytosol] + H+ [periplasm] -> H+ [cytosol] + Cadmium [periplasm] | several | - | BT797_RS14725 | -
Kt2pp: Potassium transport in via proton symport (periplasm) | H+ [periplasm] + Potassium [periplasm] -> H+ [cytosol] + Potassium [cytosol] | several | - | BT797_RS20180 or trkA or (BT797_RS08620 and trkA) or (trkA and BT797_RS13530) or (BT797_RS08620 and trkA and BT797_RS13530) | -
Kt3pp: Potassium transport out via proton antiport (periplasm) | Potassium [cytosol] + H+ [periplasm] -> H+ [cytosol] + Potassium [periplasm] | several | - | WP_045108968.1 or WP_045110174.1 or BT797_RS18460 or BT797_RS21530 or WP_045110986.1 or BT797_RS15475 | -
MN2t3pp: Manganese (Mn+2) transport out via proton antiport (periplasm) | Mn2+ [cytosol] + H+ [periplasm] -> H+ [cytosol] + Mn2+ [periplasm] | several | - | BT797_RS14725 | -
MNabc_1: Manganese Mn2 transport via ABC system periplasm | ATP [cytosol] + H2O [cytosol] + Mn2+ [periplasm] -> ADP [cytosol] + H+ [cytosol] + Mn2+ [cytosol] + Phosphate [cytosol] | several | 3.6.3.35 | BT797_RS05400 and BT797_RS05405 and BT797_RS05410 and WP_045109797.1 | -
NI2abcpp: Nickle (Ni+2) ABC transporter (periplasm) | ATP [cytosol] + H2O [cytosol] + Nickel [cytosol] -> ADP [cytosol] + H+ [cytosol] + Phosphate [cytosol] + Nickel [periplasm] | several | 3.6.3.24 | WP_045108966.1 | -
NI2tpp: Nickel (+2) transport in via permease (no H+) | Nickel [periplasm] -> Nickel [cytosol] | several | - | - | -
NI2t3pp: Nickle (Ni+2) transport out via proton antiport (periplasm) | Nickel [cytosol] + H+ [periplasm] -> H+ [cytosol] + Nickel [periplasm] | several | - | BT797_RS14725 | -
ZN2abcpp: Zinc (Zn+2) ABC transporter, efflux (periplasm) | ATP [cytosol] + H2O [cytosol] + Zinc [cytosol] -> ADP [cytosol] + H+ [cytosol] + Phosphate [cytosol] + Zinc [periplasm] | several | 3.6.3.5 | WP_045108966.1 | -
ZN2tpp: Zinc transport in via permease (no H+) | Zinc [periplasm] -> Zinc [cytosol] | several | - | - | -
ZN2t3pp: Zinc (Zn+2) transport out via proton antiport (periplasm) | Zinc [cytosol] + H+ [periplasm] -> H+ [cytosol] + Zinc [periplasm] | several | - | BT797_RS14725 | -